Pyruvate metabolism in Natronococcus occultus SP4
Subsystem of KBase model GCF_000328685.1, a genome-scale metabolic model of Natronococcus occultus SP4. It holds 8 reactions and 14 genes.
The model file names no subsystems; reactions are grouped by the subsystem or pathway that their identifiers have in BiGG, VMH, KEGG or MetaCyc, so a group may be only a fragment of its pathway.

1. (S)-Malate:(acceptor) oxidoreductase, EC 1.1.5.4
   FAD + H+ + L-Malate <=> Oxaloacetate + FADH2  (cytosol)
   Genes: NATOC_RS07395

2. phosphate:oxaloacetate carboxy-lyase (adding phosphate;phosphoenolpyruvate-forming), EC 4.1.1.31
   Phosphate + Oxaloacetate + H+ <=> H2O + CO2 + Phosphoenolpyruvate  (cytosol)
   Genes: ppc

3. (S)-lactaldehyde:NAD+ oxidoreductase, EC 1.2.1.-, 1.2.1.21, 1.2.1.22
   H2O + NAD + L-Lactaldehyde <=> NADH + 2 H+ + L-Lactate  (cytosol)
   Genes: NATOC_RS20780

4. Acetyl phosphate phosphohydrolase, EC 3.6.1.7
   H2O + Acetylphosphate => Phosphate + Acetate + H+  (cytosol)
   Genes: NATOC_RS06500

5. (S)-Malate:NADP+ oxidoreductase(oxaloacetate-decarboxylating), EC 1.1.1.40
   NADP + L-Malate => NADPH + CO2 + Pyruvate  (cytosol)
   Genes: NATOC_RS06645 and NATOC_RS20615 and NATOC_RS14010

6. ATP:pyruvate,water phosphotransferase, EC 2.7.9.2
   H2O + ATP + Pyruvate => Phosphate + AMP + Phosphoenolpyruvate + 3 H+  (cytosol)
   Genes: ppsA and NATOC_RS19660

7. (R)-S-Lactoylglutathione hydrolase, EC 3.1.2.6
   H2O + (R)-S-Lactoylglutathione => GSH + H+ + D-Lactate  (cytosol)
   Genes: NATOC_RS03155 and NATOC_RS08490 and NATOC_RS02835

8. (R)-S-Lactoylglutathione methylglyoxal-lyase (isomerizing), EC 4.4.1.5
   (R)-S-Lactoylglutathione <=> GSH + 2-Oxopropanal  (cytosol)
   Genes: NATOC_RS20595 and NATOC_RS06425